Lipoprotein biosynthesis (signal peptide cleavage) in Cellulosimicrobium cellulans F16

Class: Protein modification. Proteins placed by automatic annotation (unreviewed entries).

Other members. Genes: lspA (M768_18000, A0A0M0F2S5)
